# Integrin signaling - Phlebotomus papatasi
KEGG pathway ppap04518
Organism: Phlebotomus papatasi (Eukaryotes > Animals > Insects > Diptera)
Projected from a reference pathway through KEGG orthologs, so not all of it need apply to this organism.
Only part of this genome's gene assignments is listed here.

Interactions and regulation (reference wiring, genes placed by orthology):
- Key: -> activation, -| inhibition, => induced expression, =| repressed expression, --- binding, -+- dissociation, ..> indirect effect, -/- lost interaction, ... state change.
- wb/LanA/LanB2 -> mys
- Col4a1/129808789 [COL2A]/129803218 [COL9A] -> mys
- wb/LanA/LanB2 -> mys
- Col4a1/129808789 [COL2A]/129803218 [COL9A] -> mys
- wb/LanA/LanB2 -> mys
- Tsp -> mys
- wb/LanA/LanB2 -> mys
- 129801886 [FBN1] -> mys
- Tsp -> mys
- Col4a1/129808789 [COL2A]/129803218 [COL9A] -> mys
- Col4a1/129808789 [COL2A]/129803218 [COL9A] -> mys
- wb/LanA/LanB2 -> mys
- Tsp -> mys
- Col4a1 group (Col4a1, Tsp, wb, LanA, LanB2, Hml, 129808789 [COL2A], 129803218 [COL9A], 129801886 [FBN1]) -> mys
- mys -> rhea; Vinc; Pax; Actn; Fit1; the complex of parvin + stck + Ilk; Fak; Src64B
- Pax -> 129803970 [ACTB_G1]
- Vinc -> 129803970 [ACTB_G1]
- rhea -> 129803970 [ACTB_G1]
- the complex of parvin + stck + Ilk -> 129803970 [ACTB_G1]
- Actn -> 129803970 [ACTB_G1]
- Src64B -> Pi3K21B/Pi3K92E
- Pi3K21B/Pi3K92E -> Akt (indirect effect)
- Fak -> Pi3K21B/Pi3K92E
- Ilk -| 129802051 [GSK3B] (phosphorylation)
- Ilk -> Akt (phosphorylation)
- 129802051 [GSK3B] -| arm (phosphorylation)
- arm -> 129805561 [CCND2]/129806443 [CCND2] (indirect effect)
- Rac1/129806877 [RAC1] -> 129803970 [ACTB_G1] (indirect effect)
- Cdc42 -> 129803970 [ACTB_G1] (indirect effect)

Genes:
- Pi3K92E (129804305): phosphatidylinositol-4,5-bisphosphate 3-kinase catalytic subunit alpha/beta/delta [K00922; EC 2.7.1.153]
- arm (129806867): catenin beta 1 [K02105]
- Pi3K21B (129803225): phosphoinositide-3-kinase regulatory subunit alpha/beta/delta [K02649]
- 129802051: glycogen synthase kinase-3 beta-like isoform X1 [K03083; EC 2.7.11.26]
- Hml (129802595): von Willebrand factor [K03900]
- Egfr (129800426): epidermal growth factor receptor isoform X1 [K04361; EC 2.7.10.1]
- Rac1 (129801724): ras-related protein Rac1 [K04392]
- 129806877: ras-like GTP-binding protein RhoL [K04392]
- Cdc42 (129809694): cell division control protein 42 [K04393]
- Akt (129798574): RAC serine\/threonine-protein kinase [K04456; EC 2.7.11.1]
- Tsp (129801186): thrombospondin 2/3/4/5 [K04659]
- Pvr (129805932): platelet-derived growth factor receptor alpha isoform X1 [K05096; EC 2.7.10.1]
- LanB2 (129801884): laminin, gamma 1 [K05635]
- wb (129806736): laminin, alpha 1/2 [K05637]
- 129803970: actin, muscle [K05692]
- Actn (129802258): actinin alpha 1/4 [K05699]
- Vinc (129809756): vinculin [K05700]
- Src64B (129802895): tyrosine-protein kinase Src64B [K05704; EC 2.7.10.2]
- mys (129805590): integrin beta 1 [K05719]
- Fak (129802763): focal adhesion kinase 1 [K05725; EC 2.7.10.2]
- Pax (129806958): paxillin [K05760]
- Col4a1 (129805918): collagen alpha-1(IV) chain isoform X1 [K06237]
- LanA (129802380): laminin, alpha 3/5 [K06240]
- rhea (129802422): talin [K06271]
- Ilk (129799881): integrin-linked protein kinase [K06272; EC 2.7.11.1]
- parvin (129806497): parvin [K06275]
- 129801886: fibrillin 1 [K06825]
- 129803218: collagen type IX alpha [K08131]
- 129805561: G1/S-specific cyclin-D3-like [K10151]
- 129806443: G1/S-specific cyclin-D1 [K10151]
- Fit1 (129805837): kindlin 2 [K17083]
- 129808789: collagen type II alpha [K19719]
- stck (129799345): LIM and senescent cell antigen-like-containing domain protein 1/2 [K23354]
